Pathway: Tyrosine metabolism - Marinilactibacillus sp. 15R
KEGG pathway marr00350
Organism: Marinilactibacillus sp. 15R (Prokaryotes > Bacteria > Bacilli > Marinilactibacillus)
Projected from a reference pathway through KEGG orthologs, so not all of it need apply to this organism.
Class: Metabolism > Amino acid metabolism

## Reactions
L-Tyrosine <=> 3-(4-Hydroxyphenyl)pyruvate. L-Tyrosine + 2-Oxoglutarate <=> 3-(4-Hydroxyphenyl)pyruvate + L-Glutamate (R00734, EC 2.6.1.9). Catalysed by histidinol-phosphate aminotransferase: BKP56_06530.
Succinate semialdehyde => Succinate. Succinate semialdehyde + NAD+ + H2O <=> Succinate + NADH + H+ (R00713, EC 1.2.1.16). Catalysed by succinate-semialdehyde dehydrogenase / glutarate-semialdehyde dehydrogenase: BKP56_03310.
Succinate semialdehyde => Succinate. Succinate semialdehyde + NADP+ + H2O <=> Succinate + NADPH + H+ (R00714, EC 1.2.1.16, 1.2.1.79). Catalysed by succinate-semialdehyde dehydrogenase / glutarate-semialdehyde dehydrogenase: BKP56_03310.
3,4-Dihydroxyphenylethyleneglycol <=> 3,4-Dihydroxymandelaldehyde. 3,4-Dihydroxyphenylethyleneglycol + NAD+ <=> 3,4-Dihydroxymandelaldehyde + NADH + H+ (R04880, EC 1.1.1.1). Catalysed by S-(hydroxymethyl)glutathione dehydrogenase / alcohol dehydrogenase: BKP56_09830; acetaldehyde dehydrogenase / alcohol dehydrogenase: BKP56_09610.
